IMP biosynthesis via de novo pathway in Natrinema salaciae

Class: Purine metabolism. Proteins placed by automatic annotation (unreviewed entries).

Sub-pathway: 5-amino-1-(5-phospho-D-ribosyl)imidazole from N(2)-formyl-N(1)-(5-phospho-D-ribosyl)glycinamide
Step 1 of 2: phosphoribosylformylglycinamidine synthase (EC 6.3.5.3). Genes: purL (SAMN04489841_1345, A0A1H9EPA7), purS (SAMN04489841_4433, A0A1H9RK02)
  N(2)-formyl-N(1)-(5-phospho-beta-D-ribosyl)glycinamide + L-glutamine + ATP + H2O = 2-formamido-N(1)-(5-O-phospho-beta-D-ribosyl)acetamidine + L-glutamate + ADP + phosphate + H(+) [RHEA:17129]
Step 1 of 2: phosphoribosylformylglycinamidine synthase (EC 6.3.5.3); glutaminase (EC 3.5.1.2). Genes: purQ (SAMN04489841_4434, A0A1H9RJK5)
  N(2)-formyl-N(1)-(5-phospho-beta-D-ribosyl)glycinamide + L-glutamine + ATP + H2O = 2-formamido-N(1)-(5-O-phospho-beta-D-ribosyl)acetamidine + L-glutamate + ADP + phosphate + H(+) [RHEA:17129]
  L-glutamine + H2O = L-glutamate + NH4(+) [RHEA:15889]
Step 2 of 2: phosphoribosylformylglycinamidine cyclo-ligase (EC 6.3.3.1). Genes: purM (SAMN04489841_1464, A0A1H9F434)
  2-formamido-N(1)-(5-O-phospho-beta-D-ribosyl)acetamidine + ATP = 5-amino-1-(5-phospho-beta-D-ribosyl)imidazole + ADP + phosphate + H(+) [RHEA:23032]

Sub-pathway: 5-amino-1-(5-phospho-D-ribosyl)imidazole-4-carboxylate from 5-amino-1-(5-phospho-D-ribosyl)imidazole (N5-CAIR route)
Step 1 of 2: 5-(carboxyamino)imidazole ribonucleotide synthase (EC 6.3.4.18). Genes: purK (SAMN04489841_2044, A0A1H9GZH1)
  5-amino-1-(5-phospho-beta-D-ribosyl)imidazole + hydrogencarbonate + ATP = 5-carboxyamino-1-(5-phospho-D-ribosyl)imidazole + ADP + phosphate + 2 H(+) [RHEA:19317]
Step 2 of 2: 5-(carboxyamino)imidazole ribonucleotide mutase (EC 5.4.99.18). Genes: purE (SAMN04489841_2045, A0A1H9GZQ9)
  5-carboxyamino-1-(5-phospho-D-ribosyl)imidazole + H(+) = 5-amino-1-(5-phospho-D-ribosyl)imidazole-4-carboxylate [RHEA:13193]

Sub-pathway: 5-amino-1-(5-phospho-D-ribosyl)imidazole-4-carboxamide from 5-amino-1-(5-phospho-D-ribosyl)imidazole-4-carboxylate
Step 2 of 2: adenylosuccinate lyase (EC 4.3.2.2). Genes: SAMN04489841_4206 (A0A1H9QKV6)
  (2S)-2-[5-amino-1-(5-phospho-beta-D-ribosyl)imidazole-4-carboxamido]succinate = 5-amino-1-(5-phospho-beta-D-ribosyl)imidazole-4-carboxamide + fumarate [RHEA:23920]
  N(6)-(1,2-dicarboxyethyl)-AMP = fumarate + AMP [RHEA:16853]

Sub-pathway: IMP from 5-formamido-1-(5-phospho-D-ribosyl)imidazole-4-carboxamide
Step 1 of 1: IMP cyclohydrolase (EC 3.5.4.10). Genes: purO (SAMN04489841_2373, A0A1H9IY63)
  IMP + H2O = 5-formamido-1-(5-phospho-D-ribosyl)imidazole-4-carboxamide [RHEA:18445]

Sub-pathway: N(1)-(5-phospho-D-ribosyl)glycinamide from 5-phospho-alpha-D-ribose 1-diphosphate
Step 1 of 2: amidophosphoribosyltransferase (EC 2.4.2.14). Genes: purF (SAMN04489841_0488, A0A1H9AM89)
  5-phospho-beta-D-ribosylamine + L-glutamate + diphosphate = 5-phospho-alpha-D-ribose 1-diphosphate + L-glutamine + H2O [RHEA:14905]
Step 2 of 2: phosphoribosylamine--glycine ligase (EC 6.3.4.13). Genes: purD (SAMN04489841_1524, A0A1H9FAR0)
  5-phospho-beta-D-ribosylamine + glycine + ATP = N(1)-(5-phospho-beta-D-ribosyl)glycinamide + ADP + phosphate + H(+) [RHEA:17453]

Not placed at a step:
Other members. Genes: SAMN04489841_4422 (A0A1H9RIM4)
